geranylgeranyl diphosphate biosynthesis

Organism: Solanum melongena
Source: EggplantCyc enzyme list, placed on PMN pathways by enzyme name (computationally predicted pathway/genome database)

Identifier: PWY-5120
Synonyms: GGPP biosynthesis
Pathway class: Geranylgeranyl Diphosphate Biosynthesis
Part of: superpathway of phylloquinol biosynthesis; superpathway of geranylgeranyldiphosphate biosynthesis I (via mevalonate); superpathway of geranylgeranyl diphosphate biosynthesis II (via MEP)
Linked pathways: (2E,6E)-farnesyl diphosphate -> trans, trans-farnesyl diphosphate biosynthesis
Evidence in the reference record: computational

Summary (from the reference record of this pathway):
General Information: Geranylgeranyl pyrophosphate (GGPP) is a crucial compound involved in the biosynthesis of a variety of terpenoids including chlorophylls, carotenoids, tocopherols, plastoquinones, and the plant hormones gibberellin and abscisic acid [PMID 12427975]. Moreover, GGPP is also used in posttranslational modifications of proteins (geranylgeranylation) which is important for membrane adhesion as well as the function of some proteins [PMID 11500541, 16183844]. In plants, GGPP is synthesized in two compartments at least: the cytosol and plastids. In both these compartments the formation of GGPP from isopentenyl pyrophosphate (IPP) and dimethylallyl pyrophosphate (DMAPP) is achieved through the same sequence of reactions, but the origin of the IPP and DMAPP differs. In the plastid, these compounds come from the methylerythritol phosphate pathway I whereas in the cytosol, they come from the mevalonate pathway I. The metabolic fate of GGPP also differs in the two compartments. Cytosolic GGPP is primarily used for protein geranylgeranylation whereas plastidic GGPP is used as an input into many important metabolic pathways [PMID 12427975].

Reactions in order:
1. (2E,6E)-farnesyl diphosphate + 3-methylbut-3-en-1-yl diphosphate => geranylgeranyl diphosphate + diphosphate (EC 2.5.1.29; FARNESYLTRANSTRANSFERASE-RXN)
   enzyme: geranylgeranyl diphosphate synthase, encoded by SME2.5_00319.1_G00017.1, SME2.5_04260.1_G00006.1, SME2.5_04657.1_G00002.1, SME2.5_04657.1_G00003.1, SME2.5_04657.1_G00004.1, SME2.5_01196.1_G00012.1, SME2.5_01223.1_G00005.1

Genes (7): SME2.5_00319.1_G00017.1, SME2.5_04260.1_G00006.1, SME2.5_04657.1_G00002.1, SME2.5_04657.1_G00003.1, SME2.5_04657.1_G00004.1, SME2.5_01196.1_G00012.1, SME2.5_01223.1_G00005.1
